Fatty acids biosynthesis in Luteitalea pratensis DSM 100886

Genome GCF_001618865.1 (Acidobacteriota); 15 of 15 orthologous groups present.

- AccA, Acetyl-CoA carboxylase alpha subunit (COG0825; EC 6.4.1.2): LuPra_RS17605 (WP_110171952.1, 323 aa)
- AccB, Biotin carboxyl carrier protein (COG0511): LuPra_RS20810 (WP_110172525.1, 161 aa)
- AccC, Biotin carboxylase (COG0439; EC 6.3.4.14): LuPra_RS02290 (WP_234800683.1, 512 aa), LuPra_RS02795 (WP_110169347.1, 402 aa), LuPra_RS14820 (WP_110171466.1, 423 aa), LuPra_RS16310 (WP_110171723.1, 400 aa)
- AccD, Acetyl-CoA carboxylase beta subunit (COG0777; EC 6.4.1.2): LuPra_RS29095 (WP_110174017.1, 281 aa)
- FabD, Malonyl CoA-acyl carrier protein transacylase (COG0331; EC 2.3.1.39): LuPra_RS22065 (WP_110172752.1, 310 aa)
- FabH, 3-oxoacyl-[acyl-carrier-protein] synthase III (COG0332; EC 2.3.1.41;EC 2.3.1.180): LuPra_RS02850 (WP_234800692.1, 347 aa)
- FabG, 3-oxoacyl-[acyl-carrier-protein] reductase (COG1028; EC 1.1.1.100): LuPra_RS00285 (WP_110168910.1, 254 aa), LuPra_RS00350 (WP_110168920.1, 264 aa), LuPra_RS00780 (WP_110168998.1, 263 aa), LuPra_RS01295 (WP_110169088.1, 260 aa), LuPra_RS02070 (WP_110169223.1, 263 aa), LuPra_RS02215 (WP_110169249.1, 263 aa), LuPra_RS03920 (WP_110169544.1, 297 aa), LuPra_RS06950 (WP_169812018.1, 260 aa), LuPra_RS07315 (WP_110174571.1, 248 aa), LuPra_RS09005 (WP_110170432.1, 261 aa), LuPra_RS09485 (WP_110170520.1, 253 aa), LuPra_RS09875 (WP_110170591.1, 732 aa), LuPra_RS12615 (WP_110171073.1, 273 aa), LuPra_RS13095 (WP_110171162.1, 259 aa), LuPra_RS13170 (WP_110171175.1, 258 aa), LuPra_RS15510 (WP_110174707.1, 270 aa), LuPra_RS20650 (WP_201792162.1, 260 aa), LuPra_RS21590 (WP_110172669.1, 264 aa), LuPra_RS22060 (WP_110172751.1, 247 aa), LuPra_RS22700 (WP_110172869.1, 269 aa), LuPra_RS23825 (WP_234800528.1, 283 aa), LuPra_RS24795 (WP_110173245.1, 290 aa), LuPra_RS27010 (WP_110173640.1, 259 aa), LuPra_RS27710 (WP_110173766.1, 251 aa), LuPra_RS28920 (WP_157899821.1, 257 aa), LuPra_RS29660 (WP_110174119.1, 246 aa), LuPra_RS30905 (WP_110174347.1, 246 aa)
- FabA, 3-hydroxymyristoyl/3-hydroxydecanoyl-[acyl carrier protein] dehydratase (COG0764; EC 4.2.1.59): LuPra_RS22160 (WP_162271468.1, 418 aa), LuPra_RS27765 (WP_110173777.1, 143 aa), LuPra_RS31230 (WP_110174407.1, 153 aa)
- FabI, Enoyl-[acyl-carrier-protein] reductase (COG0623; EC 1.3.1.9): LuPra_RS03675 (WP_110169504.1, 258 aa), LuPra_RS33915 (WP_257724513.1, 56 aa)
- FabB, 3-oxoacyl-[acyl-carrier-protein] synthase (COG0304; EC 2.3.1.41): LuPra_RS15125 (WP_234800900.1, 446 aa), LuPra_RS22050 (WP_110172749.1, 413 aa), LuPra_RS27690 (WP_110173762.1, 406 aa), LuPra_RS27715 (WP_162472848.1, 406 aa)
- PaaJ, Acetyl-CoA acetyltransferase (COG0183; EC 2.3.1.9): LuPra_RS16875 (WP_110171823.1, 395 aa), LuPra_RS18555 (WP_110172126.1, 396 aa), LuPra_RS19980 (WP_110172382.1, 407 aa), LuPra_RS29740 (WP_110174135.1, 392 aa)
- FadB, 3-hydroxyacyl-CoA dehydrogenase (COG1250; EC 1.1.1.35): LuPra_RS16870 (WP_110171822.1, 282 aa), LuPra_RS19990 (WP_110172384.1, 715 aa), LuPra_RS29730 (WP_157899848.1, 779 aa)
- CaiD, Enoyl-CoA hydratase/carnithine racemase (COG1024; EC 4.2.1.17;EC 4.2.1.149): LuPra_RS19990 (WP_110172384.1, 715 aa), LuPra_RS21495 (WP_110172651.1, 264 aa), LuPra_RS22210 (WP_110172779.1, 260 aa), LuPra_RS29520 (WP_157899844.1, 256 aa), LuPra_RS29730 (WP_157899848.1, 779 aa)
- CaiA, Acyl-CoA dehydrogenase (COG1960; EC 1.3.99.-): LuPra_RS11755 (WP_234800845.1, 384 aa), LuPra_RS19135 (WP_237050630.1, 405 aa), LuPra_RS22245 (WP_110172785.1, 379 aa), LuPra_RS22400 (WP_234800506.1, 388 aa), LuPra_RS22460 (WP_110172825.1, 379 aa), LuPra_RS29755 (WP_110174138.1, 592 aa)
- AcpP, Acyl carrier protein (COG0236): LuPra_RS22055 (WP_110172750.1, 81 aa), LuPra_RS27705 (WP_110173765.1, 85 aa), LuPra_RS27875 (WP_162472850.1, 897 aa), LuPra_RS32465 (WP_157899907.1, 92 aa)
